A KEGG organism pathway
Organism: Martelella endophytica (Prokaryotes > Bacteria > Alphaproteobacteria > Martelella)
Genes are placed on KEGG's reference pathway by orthology. The organism may not use every step.

Reaction sequence 1
1) Pantothenate => D-4'-Phosphopantothenate. ATP + Pantothenate <=> ADP + D-4'-Phosphopantothenate (R03018, EC 2.7.1.33). Catalysed by type I pantothenate kinase: TM49_06020.
2) D-4'-Phosphopantothenate => (R)-4'-Phosphopantothenoyl-L-cysteine. CTP + D-4'-Phosphopantothenate + L-Cysteine <=> CMP + Diphosphate + (R)-4'-Phosphopantothenoyl-L-cysteine (R04231, EC 6.3.2.5). Catalysed by phosphopantothenoylcysteine decarboxylase / phosphopantothenate---cysteine ligase: TM49_04760.
3) (R)-4'-Phosphopantothenoyl-L-cysteine => Pantetheine 4'-phosphate. (R)-4'-Phosphopantothenoyl-L-cysteine <=> Pantetheine 4'-phosphate + CO2 (R03269, EC 4.1.1.36). Catalysed by phosphopantothenoylcysteine decarboxylase / phosphopantothenate---cysteine ligase: TM49_04760.
4) Pantetheine 4'-phosphate <=> Dephospho-CoA. ATP + Pantetheine 4'-phosphate <=> Diphosphate + Dephospho-CoA (R03035, EC 2.7.7.3). Catalysed by pantetheine-phosphate adenylyltransferase: TM49_16395.
5) Dephospho-CoA => CoA. ATP + Dephospho-CoA <=> ADP + CoA (R00130, EC 2.7.1.24). Catalysed by dephospho-CoA kinase: TM49_04960.

Reaction sequence 2
1) Uracil <=> 5,6-Dihydrouracil. 5,6-Dihydrouracil + NAD+ <=> Uracil + NADH + H+ (R00977, EC 1.3.1.1). Catalysed by dihydropyrimidine dehydrogenase (NAD+) subunit PreT: TM49_21775; dihydropyrimidine dehydrogenase (NAD+) subunit PreA: TM49_21780.
2) 5,6-Dihydrouracil => 3-Ureidopropionate. 5,6-Dihydrouracil + H2O <=> 3-Ureidopropionate (R02269, EC 3.5.2.2). Catalysed by dihydropyrimidinase: TM49_03535, TM49_21810.
3) 3-Ureidopropionate => beta-Alanine. 3-Ureidopropionate + H2O <=> beta-Alanine + CO2 + Ammonia (R00905, EC 3.5.1.6). Catalysed by beta-ureidopropionase / N-carbamoyl-L-amino-acid hydrolase: TM49_05210, TM49_10195, TM49_21795.
4) New starting compound: Thymine => (R)-5,6-Dihydrothymine. (R)-5,6-Dihydrothymine + NAD+ <=> Thymine + NADH + H+ (R11026, EC 1.3.1.1). Catalysed by dihydropyrimidine dehydrogenase (NAD+) subunit PreT: TM49_21775; dihydropyrimidine dehydrogenase (NAD+) subunit PreA: TM49_21780.
5) (R)-5,6-Dihydrothymine => (R)-3-Ureidoisobutyrate. (R)-5,6-Dihydrothymine + H2O <=> (R)-3-Ureidoisobutyrate (R03055, EC 3.5.2.2). Catalysed by dihydropyrimidinase: TM49_03535, TM49_21810.
6) (R)-3-Ureidoisobutyrate => (R)-3-Amino-2-methylpropanoate. (R)-3-Ureidoisobutyrate + H2O <=> (R)-3-Amino-2-methylpropanoate + CO2 + Ammonia (R04666, EC 3.5.1.6). Catalysed by beta-ureidopropionase / N-carbamoyl-L-amino-acid hydrolase: TM49_05210, TM49_10195, TM49_21795.

Further reactions
- 2-Dehydropantoate <=> (R)-Pantoate. (R)-Pantoate + NADP+ <=> 2-Dehydropantoate + NADPH + H+ (R02472, EC 1.1.1.169). Catalysed by 2-dehydropantoate 2-reductase: TM49_02710.
- L-Valine <=> 3-Methyl-2-oxobutanoic acid. L-Valine + 2-Oxoglutarate <=> 3-Methyl-2-oxobutanoic acid + L-Glutamate (R01214, EC 2.6.1.42). Catalysed by branched-chain amino acid aminotransferase: TM49_20265.
- 3-Aminopropanal => beta-Alanine. 3-Aminopropanal + NAD+ + H2O <=> beta-Alanine + NADH + H+ (R00904, EC 1.2.1.3). Catalysed by aldehyde dehydrogenase (NAD+): TM49_09110, TM49_09675.
- Pantetheine 4'-phosphate <=> Dephospho-CoA. Dephospho-CoA + H2O <=> Pantetheine 4'-phosphate + AMP (R03036, EC 3.6.1.9). Catalysed by nucleoside triphosphate diphosphatase: TM49_16500.
- CoA + Apo-[acyl-carrier protein] => Acyl-carrier protein + Adenosine 3',5'-bisphosphate. CoA + Apo-[acyl-carrier protein] <=> Adenosine 3',5'-bisphosphate + Acyl-carrier protein (R01625, EC 2.7.8.7). Catalysed by holo-[acyl-carrier protein] synthase: TM49_14430.
- Pyruvate => (S)-2-Acetolactate. (S)-2-Acetolactate + CO2 <=> 2 Pyruvate (R00226, EC 2.2.1.6). Catalysed by acetolactate synthase I/II/III large subunit: TM49_15105, TM49_20650; acetolactate synthase I/III small subunit: TM49_15110.
- (S)-2-Acetolactate => (R)-2,3-Dihydroxy-3-methylbutanoate. (R)-2,3-Dihydroxy-3-methylbutanoate + NADP+ <=> (S)-2-Acetolactate + NADPH + H+ (R04439, EC 1.1.1.86). Catalysed by ketol-acid reductoisomerase: TM49_16050.
- (R)-2,3-Dihydroxy-3-methylbutanoate => 3-Methyl-2-oxobutanoic acid. (R)-2,3-Dihydroxy-3-methylbutanoate <=> 3-Methyl-2-oxobutanoic acid + H2O (R04441, EC 4.2.1.9). Catalysed by dihydroxy-acid dehydratase: TM49_19730.
- Pantetheine => Pantetheine 4'-phosphate. ATP + Pantetheine <=> ADP + Pantetheine 4'-phosphate (R02971, EC 2.7.1.33). Catalysed by type I pantothenate kinase: TM49_06020.
- N-((R)-Pantothenoyl)-L-cysteine => (R)-4'-Phosphopantothenoyl-L-cysteine. ATP + N-((R)-Pantothenoyl)-L-cysteine <=> ADP + (R)-4'-Phosphopantothenoyl-L-cysteine (R04391, EC 2.7.1.33). Catalysed by type I pantothenate kinase: TM49_06020.

Name of this pathway: Pantothenate and CoA biosynthesis - Martelella endophytica
KEGG pathway mey00770
Class: Metabolism > Metabolism of cofactors and vitamins

Modules complete in this genome
- Valine/isoleucine biosynthesis, pyruvate => valine / 2-oxobutanoate => isoleucine (M00019)
- Pyrimidine degradation, uracil => beta-alanine, thymine => 3-aminoisobutanoate (M00046)
- Coenzyme A biosynthesis, pantothenate => CoA (M00120)
